Pantothenate/CoA biosynthesis in Atopobium oral taxon 416 W9116

Genome GCF_018128285.1 (Actinomycetota); 4 of 13 orthologous groups present.

- CoaA, Pantothenate kinase (COG1072; EC 2.7.1.33): J4859_RS08105 (WP_212328802.1, 249 aa)
- CoaBC, Phosphopantothenoylcysteine synthetase (COG0452; EC 4.1.1.36;EC 6.3.2.5): J4859_RS09030 (WP_249113577.1, 404 aa)
- CoaD, Phosphopantetheine adenylyltransferase (COG0669; EC 2.7.7.3): J4859_RS07435 (WP_212334804.1, 171 aa)
- CoaE, Dephospho-CoA kinase (COG0237; EC 2.7.1.24): J4859_RS11905 (WP_212330035.1, 201 aa)
Not found in this genome: PanB (COG0413), PanE (COG1893), PanD (COG0853), GadA (COG0076), PanC (COG0414), aPPS (COG1701), PanK (COG5146), PoK (COG1829), CAB4 (COG1019)
